Non-phosphorylated Entner-Doudoroff pathway in Acetoanaerobium sticklandii DSM 519

Genome GCF_000196455.1 (Clostridia); 3 of 11 orthologous groups present.

- Gdh, Glucose 1-dehydrogenase (COG1063; EC 1.1.1.47): CLOST_RS04130 (WP_013360993.1, 346 aa)
  (1) D-glucose + NADP(+) = D-glucono-1,5-lactone + NADPH + H(+). (2) D-glucose + NAD(+) = D-glucono-1,5-lactone + NADH + H(+)
- GntF, Gluconate kinase (COG1070; EC 2.7.1.12): CLOST_RS04135 (WP_013360994.1, 489 aa)
  D-gluconate + ATP = 6-phospho-D-gluconate + ADP + H(+)
- Gad, Gluconate dehydratase (COG4948; EC 4.2.1.39): CLOST_RS01315 (WP_041487064.1, 363 aa)
  D-gluconate = 2-dehydro-3-deoxy-D-gluconate + H2O
Not found in this genome: Gld (COG2303), Gnl (COG3386), GntK (COG3265), CutA (COG1529), CutB (COG1319), CutC (COG2080), GckA (COG2379), GarK (COG1929)
